Cell cycle organisation > DNA replication > elongation > DNA polymerase delta complex > component POLD4
Spirodela polyrhiza, MapMan bin assignment (PLAZA 5.0)

Identifier: 13.2.3.2.4
Parent bin: Cell cycle organisation > DNA replication > elongation > DNA polymerase delta complex

Genes assigned to this bin (1):
- Spipo0G0102900
